A KEGG organism pathway
Organism: Cedecea lapagei (Prokaryotes > Bacteria > Enterobacteria > Cedecea)
Derived from the reference map by orthology, which does not show that the pathway is active here.

Genes:
* ppiA (NCTC11466_00197): Peptidyl-prolyl cis-trans isomerase [K03767; EC 5.2.1.8]

Name of this pathway: Viral life cycle - HIV-1 - Cedecea lapagei
KEGG pathway clap03250
Class: Genetic Information Processing > Information processing in viruses
